Pathway: Pinene, camphor and geraniol degradation - Saccharopolyspora sp. ASAGF58
KEGG pathway sacg00907
Organism: Saccharopolyspora sp. ASAGF58 (Prokaryotes > Bacteria > Actinomycetota > Saccharopolyspora)
Genes are placed on KEGG's reference pathway by orthology. The organism may not use every step.
Class: Metabolism > Metabolism of terpenoids and polyketides

## Reactions
- 3-Hydroxy-3-(4-methylpent-3-en-1-yl)glutaryl-CoA => 7-Methyl-3-oxo-6-octenoyl-CoA. 3-Hydroxy-3-(4-methylpent-3-en-1-yl)glutaryl-CoA <=> 7-Methyl-3-oxo-6-octenoyl-CoA + Acetate (R08090, EC 4.1.3.4). Catalysed by hydroxymethylglutaryl-CoA lyase: FDZ84_07380, FDZ84_10450.
- 7-Methyl-3-oxo-6-octenoyl-CoA => 5-Methylhex-4-enoyl-CoA. 7-Methyl-3-oxo-6-octenoyl-CoA + CoA <=> 5-Methylhex-4-enoyl-CoA + Acetyl-CoA (R08091, EC 2.3.1.16). Catalysed by acetyl-CoA acyltransferase: FDZ84_21485, FDZ84_28125, FDZ84_29725, FDZ84_29840.
- (2E)-5-Methylhexa-2,4-dienoyl-CoA => 3-Hydroxy-5-methylhex-4-enoyl-CoA. (2E)-5-Methylhexa-2,4-dienoyl-CoA + H2O <=> 3-Hydroxy-5-methylhex-4-enoyl-CoA (R08093, EC 4.2.1.17). Catalysed by enoyl-CoA hydratase: FDZ84_05965; 3-hydroxyacyl-CoA dehydrogenase / enoyl-CoA hydratase / 3-hydroxybutyryl-CoA epimerase: FDZ84_06630.
- 3-Hydroxy-5-methylhex-4-enoyl-CoA => 5-Methyl-3-oxo-4-hexenoyl-CoA. 3-Hydroxy-5-methylhex-4-enoyl-CoA + NAD+ <=> 5-Methyl-3-oxo-4-hexenoyl-CoA + NADH + H+ (R08094, EC 1.1.1.35). Catalysed by 3-hydroxyacyl-CoA dehydrogenase / enoyl-CoA hydratase / 3-hydroxybutyryl-CoA epimerase: FDZ84_06630.
- 5-Methyl-3-oxo-4-hexenoyl-CoA => 3-Methylcrotonyl-CoA. 5-Methyl-3-oxo-4-hexenoyl-CoA + CoA <=> 3-Methylcrotonyl-CoA + Acetyl-CoA (R08095, EC 2.3.1.16). Catalysed by acetyl-CoA acyltransferase: FDZ84_21485, FDZ84_28125, FDZ84_29725, FDZ84_29840.
- cis-2-Methyl-5-isopropylhexa-2,5-dienoyl-CoA => 3-Hydroxy-2,6-dimethyl-5-methylene-heptanoyl-CoA. cis-2-Methyl-5-isopropylhexa-2,5-dienoyl-CoA + H2O <=> 3-Hydroxy-2,6-dimethyl-5-methylene-heptanoyl-CoA (R06411, EC 4.2.1.17). Catalysed by enoyl-CoA hydratase: FDZ84_05965; 3-hydroxyacyl-CoA dehydrogenase / enoyl-CoA hydratase / 3-hydroxybutyryl-CoA epimerase: FDZ84_06630.
- trans-2-Methyl-5-isopropylhexa-2,5-dienoyl-CoA => 3-Hydroxy-2,6-dimethyl-5-methylene-heptanoyl-CoA. trans-2-Methyl-5-isopropylhexa-2,5-dienoyl-CoA + H2O <=> 3-Hydroxy-2,6-dimethyl-5-methylene-heptanoyl-CoA (R06412, EC 4.2.1.17). Catalysed by enoyl-CoA hydratase: FDZ84_05965; 3-hydroxyacyl-CoA dehydrogenase / enoyl-CoA hydratase / 3-hydroxybutyryl-CoA epimerase: FDZ84_06630.
